Organism: Caloramator quimbayensis. Proteins placed by automatic annotation (unreviewed entries).

Member: phosphate propanoyltransferase (EC 2.3.1.222). Genes: SAMN05443428_101115 (A0A1T4WH25)
  propanoyl-CoA + phosphate = propanoyl phosphate + CoA [RHEA:28046]

Pathway: 1,2-propanediol degradation (polyol metabolism) in Caloramator quimbayensis.
